Organism: Colletotrichum simmondsii. Proteins placed by automatic annotation (unreviewed entries).

Sub-pathway: (S)-3-hydroxy-3-methylglutaryl-CoA from 3-isovaleryl-CoA
Step 2 of 3: methylcrotonoyl-CoA carboxylase (EC 6.4.1.4). Genes: CSIM01_13015 (A0A135TFN8), CSIM01_11292 (A0A135TWY7)
  3-methylbut-2-enoyl-CoA + hydrogencarbonate + ATP = 3-methyl-(2E)-glutaconyl-CoA + ADP + phosphate + H(+) [RHEA:13589]

Pathway: L-leucine degradation (amino-acid degradation) in Colletotrichum simmondsii.
